Organism: Streptococcus pneumoniae TIGR4
Source: SPNE170187Cyc 17.0 (computationally predicted pathway/genome database)

Reaction steps:
1. a 2,3,4-saturated fatty acyl-[acp] + a malonyl-[acp] => a 3-oxoacyl-[acp] + CO2 + a holo-[acyl-carrier protein] (EC 2.3.1.86, 2.3.1.85, 2.3.1.41)
   enzyme: 3-oxoacyl-ACP synthase, encoded by SP_0422, SP_0417; located in cytoplasm
2. a 3-oxoacyl-[acp] + NADPH + H+ => a (3R)-3-hydroxyacyl-[acyl-carrier protein] + NADP+ (EC 2.3.1.86, 2.3.1.85, 1.1.1.100)
   enzyme: 3-ketoacyl-ACP reductase, encoded by fabG (SP_0421), fabG (SP_0793); located in cytoplasm
3. a (3R)-3-hydroxyacyl-[acyl-carrier protein] => a trans-2-enoyl-[acyl-carrier protein] + H2O (EC 2.3.1.86, 2.3.1.85, 4.2.1.59)
   no enzyme is linked to this step in the database
4. a trans-2-enoyl-[acyl-carrier protein] + NADH + H+ => a 2,3,4-saturated fatty acyl-[acp] + NAD+ (EC 1.3.1.9)
   no enzyme is linked to this step in the database
5. NADPH + a trans-2-enoyl-[acyl-carrier protein] + H+ => a 2,3,4-saturated fatty acyl-[acp] + NADP+ (EC 2.3.1.86, 2.3.1.85, 1.3.1.10)
   no enzyme is linked to this step in the database
   follows step 3

Genes (3): SP_0422, SP_0417, fabG

The pathway described above is: fatty acid elongation -- saturated

Identifier: FASYN-ELONG-PWY
Pathway class: Fatty Acid Biosynthesis
Evidence: computational
